Alanine and Aspartate Metabolism in Gordonia soli NBRC 108243
Subsystem of EMBL GEMs Gordonia soli NBRC 108243, a genome-scale metabolic model of Gordonia soli NBRC 108243. It holds 6 reactions and 10 genes.
The model file names no subsystems; reactions are grouped by the subsystem or pathway that their identifiers have in BiGG, VMH, KEGG or MetaCyc, so a group may be only a fragment of its pathway.

- L-Alanine <=> D-Alanine in the cytosol. Alanine racemase (EC 5.1.1.1), encoded by WP_007623409.1.
- 2-Oxoglutarate + L-Alanine <=> L-Glutamate + Pyruvate in the cytosol. L-alanine transaminase (EC 2.6.1.2), encoded by WP_007616641.1 or WP_007617761.1 or WP_085947024.1.
- 2-Oxoglutarate + L-Aspartate <=> L-Glutamate + Oxaloacetate in the cytosol. Aspartate transaminase (EC 2.6.1.1), encoded by WP_007616641.1 or WP_040509795.1 or WP_051989603.1 or WP_085947024.1.
- L-Asparagine + H2O => L-Aspartate + Ammonium in the cytosol. L-asparaginase (EC 3.5.1.38), encoded by WP_007618399.1.
- L-Aspartate + ATP + L-Glutamine + H2O => AMP + L-Asparagine + L-Glutamate + H+ + Diphosphate in the cytosol. Asparagine synthase (glutamine-hydrolysing) (EC 6.3.5.4), encoded by WP_007620889.1 or WP_007622658.1.
- L-Aspartate + H2O + O2 => Hydrogen peroxide + Ammonium + Oxaloacetate in the cytosol. L-aspartate oxidase (EC 1.4.3.2), encoded by WP_007617808.1.

Genes: WP_007623409.1, WP_007616641.1, WP_007617761.1, WP_085947024.1, WP_007618399.1, WP_007620889.1, WP_007622658.1, WP_007617808.1, WP_040509795.1, WP_051989603.1